Pathway: Cortisol synthesis and secretion - Bison bison bison (American bison)
KEGG pathway bbis04927
Organism: Bison bison bison (American bison) (Eukaryotes > Animals > Mammals > Artiodactyla)
Derived from the reference map by orthology, which does not show that the pathway is active here.
Class: Organismal Systems > Endocrine system

[Interactions and regulation (reference wiring, genes placed by orthology)]
* MC2R binds MRAP.
* POMC activates MC2R.
* MC2R activates 104989972 [GNAS]/104989974 [GNAS].
* 104989972 [GNAS]/104989974 [GNAS] activates ADCY1 group (ADCY1, ADCY2, ADCY3, ADCY4, ADCY5, ADCY6, ADCY7, ADCY8, ADCY9).
* ADCY1 group activates 3',5'-Cyclic AMP.
* 3',5'-Cyclic AMP activates PRKACA/PRKACB.
* PRKACA/PRKACB inhibits KCNK2.
* PRKACA/PRKACB activates NR5A1, NR4A1, SP1, PBX1 and CREB1 group (CREB1, ATF2, ATF4, CREB3L3, CREB3L4, CREB3L1, CREB3, CREB3L2, CREB5, ATF6B).
* NR5A1 induces expression of 104997957 [CYP11B1], 105002787 [CYP17A], STAR/104983675 [STAR] and NCEH1.
* KCNK2 indirectly activates CACNA1G/CACNA1I.
* CREB1 group induces expression of STAR/104983675 [STAR], 104997957 [CYP11B1], 105002787 [CYP17A] and NCEH1.
* PBX1 induces expression of 104997957 [CYP11B1], 105002787 [CYP17A], STAR/104983675 [STAR] and NCEH1.
* SP1 induces expression of 104997957 [CYP11B1], 105002787 [CYP17A], STAR/104983675 [STAR] and NCEH1.
* NR4A1 induces expression of 104997957 [CYP11B1], 105002787 [CYP17A], STAR/104983675 [STAR] and NCEH1.
* AGT activates AGTR1.
* AGTR1 activates GNAQ/GNA11.
* GNAQ/GNA11 activates PLCB4 group (PLCB4, PLCB1, PLCB3, PLCB2).
* GNAQ/GNA11 indirectly inhibits KCNK2.
* PLCB4 group activates D-myo-Inositol 1,4,5-trisphosphate.
* D-myo-Inositol 1,4,5-trisphosphate activates ITPR1/ITPR2/ITPR3.
* NR0B1 inhibits NR5A1.
* Calcium cation inhibits KCNK2.

[Genes]
* 104993819: 3 beta-hydroxysteroid dehydrogenase/Delta 5-->4-isomerase [K00070; EC 1.1.1.145, 5.3.3.1]
* 104997957: LOW QUALITY PROTEIN: cytochrome P450 11B1, mitochondrial-like [K00497; EC 1.14.15.4]
* 104990998: cholesterol side-chain cleavage enzyme, mitochondrial [K00498; EC 1.14.15.6]
* 105002787: steroid 17-alpha-hydroxylase/17,20 lyase [K00512; EC 1.14.14.19, 1.14.14.32]
* 105005314: LOW QUALITY PROTEIN: steroid 21-hydroxylase-like [K00513; EC 1.14.14.16]
* AGTR1 (105001755): type-1 angiotensin II receptor [K04166]
* MC2R (105002430): adrenocorticotropic hormone receptor [K04200]
* PRKACA (104999887): cAMP-dependent protein kinase catalytic subunit alpha [K04345; EC 2.7.11.11]
* PRKACB (105003252): cAMP-dependent protein kinase catalytic subunit beta isoform X1 [K04345; EC 2.7.11.11]
* ATF4 (104984118): cyclic AMP-dependent transcription factor ATF-4 [K04374]
* ATF2 (105002941): cyclic AMP-dependent transcription factor ATF-2 isoform X1 [K04450]
* NR4A1 (105001536): nuclear receptor subfamily 4 group A member 1 [K04465]
* 104989972: guanine nucleotide-binding protein G(s) subunit alpha isoforms short isoform X1 [K04632]
* 104989974: neuroendocrine secretory protein 55 [K04632]
* GNAQ (104996774): guanine nucleotide-binding protein G(q) subunit alpha isoform X1 [K04634]
* GNA11 (104979885): guanine nucleotide-binding protein subunit alpha-11 [K04635]
* SP1 (105001581): transcription factor Sp1 [K04684]
* CACNA1C (104992358): voltage-dependent L-type calcium channel subunit alpha-1C [K04850]
* CACNA1D (104997112): voltage-dependent L-type calcium channel subunit alpha-1D isoform X1 [K04851]
* CACNA1G (104990628): voltage-dependent T-type calcium channel subunit alpha-1G isoform X1 [K04854]
* CACNA1I (104984129): voltage-dependent T-type calcium channel subunit alpha-1I [K04856]
* CACNA1S (104981877): LOW QUALITY PROTEIN: voltage-dependent L-type calcium channel subunit alpha-1S [K04857]
* KCNA4 (104982430): potassium voltage-gated channel Shaker-related subfamily A member 4 [K04877]
* KCNK2 (104998053): potassium channel subfamily K member 2 [K04913]
* KCNK3 (104989124): potassium channel subfamily K member 3 [K04914]
* ITPR1 (104991589): inositol 1,4,5-trisphosphate receptor type 1 [K04958]
* ITPR2 (105000232): inositol 1,4,5-trisphosphate receptor type 2 [K04959]
* ITPR3 (104995001): LOW QUALITY PROTEIN: inositol 1,4,5-trisphosphate receptor type 3 [K04960]
* POMC (104989040): pro-opiomelanocortin [K05228]
* PLCB4 (104984484): 1-phosphatidylinositol 4,5-bisphosphate phosphodiesterase beta-4 isoform X1 [K05858; EC 3.1.4.11]
* PLCB1 (104984486): 1-phosphatidylinositol 4,5-bisphosphate phosphodiesterase beta-1 [K05858; EC 3.1.4.11]
* PLCB3 (104987189): 1-phosphatidylinositol 4,5-bisphosphate phosphodiesterase beta-3 isoform X1 [K05858; EC 3.1.4.11]
* PLCB2 (104994462): 1-phosphatidylinositol 4,5-bisphosphate phosphodiesterase beta-2 [K05858; EC 3.1.4.11]
* CREB1 (105003702): cyclic AMP-responsive element-binding protein 1 isoform X1 [K05870]
* ADCY1 (104980414): adenylate cyclase type 1 [K08041; EC 4.6.1.1]
* ADCY2 (105001032): adenylate cyclase type 2 [K08042; EC 4.6.1.1]
* ADCY3 (104989034): adenylate cyclase type 3 [K08043; EC 4.6.1.1]
* ADCY4 (104982045): adenylate cyclase type 4 isoform X1 [K08044; EC 4.6.1.1]
* ADCY5 (104984593): adenylate cyclase type 5 [K08045; EC 4.6.1.1]
* ADCY6 (105001683): adenylate cyclase type 6 [K08046; EC 4.6.1.1]
* ADCY7 (104999563): adenylate cyclase type 7 [K08047; EC 4.6.1.1]
* ADCY8 (104991731): LOW QUALITY PROTEIN: adenylate cyclase type 8 [K08048; EC 4.6.1.1]
* ADCY9 (104988909): adenylate cyclase type 9 [K08049; EC 4.6.1.1]
* NR5A1 (104991533): steroidogenic factor 1 [K08560]
* NR0B1 (104982175): nuclear receptor subfamily 0 group B member 1 [K08562]
* CREB5 (104999800): cyclic AMP-responsive element-binding protein 5 isoform X1 [K09047]
* CREB3L3 (104979678): cyclic AMP-responsive element-binding protein 3-like protein 3 isoform X1 [K09048]
* CREB3L4 (104987449): cyclic AMP-responsive element-binding protein 3-like protein 4 isoform X1 [K09048]
* CREB3L1 (104990331): cyclic AMP-responsive element-binding protein 3-like protein 1 [K09048]
* CREB3 (104993012): cyclic AMP-responsive element-binding protein 3 isoform X1 [K09048]
* CREB3L2 (104997842): cyclic AMP-responsive element-binding protein 3-like protein 2 [K09048]
* ATF6B (104983973): cyclic AMP-dependent transcription factor ATF-6 beta isoform X1 [K09049]
* PBX1 (104997300): pre-B-cell leukemia transcription factor 1 [K09355]
* AGT (104999040): angiotensinogen [K09821]
* LDLR (104979804): low-density lipoprotein receptor [K12473]
* SCARB1 (104989569): scavenger receptor class B member 1 isoform X1 [K13885]
* NCEH1 (104985208): neutral cholesterol ester hydrolase 1 [K14349; EC 3.1.1.-]
* ORAI1 (104989616): calcium release-activated calcium channel protein 1 [K16056]
* 104983675: steroidogenic acute regulatory protein, mitochondrial [K16931]
* STAR (104987782): steroidogenic acute regulatory protein, mitochondrial [K16931]
* PDE8A (104989416): high affinity cAMP-specific and IBMX-insensitive 3',5'-cyclic phosphodiesterase 8A [K18437; EC 3.1.4.53]
* PDE8B (104994149): high affinity cAMP-specific and IBMX-insensitive 3',5'-cyclic phosphodiesterase 8B isoform X1 [K18437; EC 3.1.4.53]
* MRAP (105004634): melanocortin-2 receptor accessory protein [K22398]
